S-adenosyl-L-methionine biosynthesis in Bernardetia litoralis DSM 6794

Class: Amino-acid biosynthesis. Proteins placed by automatic annotation (unreviewed entries).

Sub-pathway: S-adenosyl-L-methionine from L-methionine
Step 1 of 1: methionine adenosyltransferase (EC 2.5.1.6). Genes: metK (Fleli_3863, I4AQD3)
  L-methionine + ATP + H2O = S-adenosyl-L-methionine + phosphate + diphosphate [RHEA:21080]
